Nucleotide excision repair - Avibacterium paragallinarum
KEGG pathway apag03420
Organism: Avibacterium paragallinarum (Prokaryotes > Bacteria > other Gammaproteobacteria > Avibacterium)
Derived from the reference map by orthology, which does not show that the pathway is active here.
Class: Genetic Information Processing > Replication and repair

Nucleotide excision repair (NER) is a mechanism to recognize and repair bulky DNA damage caused by compounds, environmental carcinogens, and exposure to UV-light. In humans hereditary defects in the NER pathway are linked to at least three diseases: xeroderma pigmentosum (XP), Cockayne syndrome (CS), and trichothiodystrophy (TTD). The repair of damaged DNA involves at least 30 polypeptides within two different sub-pathways of NER known as transcription-coupled repair (TCR-NER) and global genome repair (GGR-NER). TCR refers to the expedited repair of lesions located in the actively transcribed strand of genes by RNA polymerase II (RNAP II). In GGR-NER the first step of damage recognition involves XPC-hHR23B complex together with XPE complex (in prokaryotes, uvrAB complex). The following steps of GGR-NER and TCR-NER are similar.

## Genes
- EIA51_02605: transcription-repair coupling factor [K03723; EC 5.6.2.4]
- uvrA (EIA51_03005): excinuclease ABC subunit UvrA [K03701]
- uvrB (EIA51_05475): excinuclease ABC subunit B [K03702]
- uvrD (EIA51_05150): DNA helicase II [K03657; EC 5.6.2.4]
- polA (EIA51_09790): DNA polymerase I [K02335; EC 2.7.7.7]
